N-acetylmuramate degradation in Bizionia paragorgiae

Class: Amino-sugar metabolism. Proteins placed by automatic annotation (unreviewed entries).

Member: N-acetylmuramic acid 6-phosphate etherase (EC 4.2.1.126). Genes: murQ (SAMN04487990_11868, A0A1H4C8N9)
  N-acetyl-D-muramate 6-phosphate + H2O = N-acetyl-D-glucosamine 6-phosphate + (R)-lactate [RHEA:26410]
